Path2Models BMID000000140887: Sulfur metabolism
Organism: Monosiga brevicollis MX1
11 reactions and 9 genes.
The model assigns no subsystems; reactions are grouped by the KEGG pathway of their KEGG reaction, so a group may be only a fragment of its pathway. Arrows are two-way because the pipeline did not curate directions.

1. O3-acetyl-L-serine:hydrogen-sulfide 2-amino-2-carboxyethyltransferase (MNXR30965_i), EC 2.5.1.47, 2.5.1.49, 2.5.1.65, 4.2.99.8
   acetate + L-cysteine zwitterion ⇌ O-acetyl-L-serine zwitterion + hydrogen sulfide  (intracellular)
   Genes: MONBRDRAFT_12054 or MONBRDRAFT_28906 or MONBRDRAFT_30290

2. O4-succinyl-L-homoserine:hydrogen sulfide S-(3-amino-3-carboxypropyl)transferase (MNXR32404_i), EC 2.5.1.-, 2.5.1.48, 4.2.99.9
   O-succinyl-L-homoserinate(1-) + hydrogen sulfide ⇌ homocysteine zwitterion + succinate(2-)  (intracellular)
   Genes: MONBRDRAFT_6768

3. hydrogen-sulfide:NADP+ oxidoreductase (MNXR32737_i), EC 1.8.1.2, 1.8.2.2
   3 H2O + 3 NADP(+) + hydrogen sulfide ⇌ 3 H(+) + 3 NADPH + HSO(3)(-)  (intracellular)
   Genes: MONBRDRAFT_31219 or MONBRDRAFT_32277

4. adenosine 3',5'-bisphosphate,sulfite:oxidized-thioredoxin oxidoreductase (3'-phosphoadenosine-5'-phosphosulfate -forming) (MNXR4102_i), EC 1.8.4.8
   H(+) + thioredoxin disulfide + adenosine 3',5'-bisphosphate + HSO(3)(-) ⇌ thioredoxin + 3'-phosphoadenosine-5'-phosphosulfate  (intracellular)
   Genes: MONBRDRAFT_2558

5. ATP:adenylylsulfate 3'-phosphotransferase (MNXR513_i), EC 2.7.1.25
   H(+) + 3'-phosphoadenosine-5'-phosphosulfate + ADP ⇌ adenosine 5'-phosphosulfate + ATP  (intracellular)
   Genes: MONBRDRAFT_20656 or MONBRDRAFT_32506

6. ATP:sulfate adenylyltransferase (MNXR4764_i), EC 2.7.7.4
   H(+) + ATP + sulfate ⇌ diphosphate(3-) + adenosine 5'-phosphosulfate  (intracellular)
   Genes: MONBRDRAFT_20656

7. 3'-Phospho-5'-adenylyl sulfate 3'-phosphohydrolase (MNXR966_i), EC 3.1.3.7
   H2O + 3'-phosphoadenosine-5'-phosphosulfate ⇌ adenosine 5'-phosphosulfate + phosphate  (intracellular)
   Genes: MONBRDRAFT_32506 or MONBRDRAFT_20656

8. ADP:sulfate adenylyltransferase (MNXR4859_i), EC 2.7.7.5
   H(+) + sulfate + ADP ⇌ adenosine 5'-phosphosulfate + phosphate  (intracellular)
   Genes: MONBRDRAFT_20656

9. Adenylylsulfate sulfohydrolase (MNXR5457_i), EC 3.6.2.1
   H2O + adenosine 5'-phosphosulfate ⇌ 2 H(+) + AMP + sulfate  (intracellular)
   Genes: MONBRDRAFT_20656

10. Hydrogen-sulfide:ferredoxin oxidoreductase (MNXR56739_i), EC 1.8.7.1
   8 H(+) + 3 reduced ferredoxin + HSO(3)(-) ⇌ 3 oxidized ferredoxin + 3 H2O + hydrogen sulfide  (intracellular)
   Genes: MONBRDRAFT_31219 or MONBRDRAFT_32277

11. hydrogen-sulfide:acceptor oxidoreductase (MNXR56720_i), EC 1.8.99.1
   3 H2O + hydrogen sulfide + an oxidized electron acceptor ⇌ 6 H(+) + AH2 + HSO(3)(-)  (intracellular)
   Genes: MONBRDRAFT_31219 or MONBRDRAFT_32277